L-serine biosynthesis in Pseudoroseicyclus tamaricis

Class: Amino-acid biosynthesis. Proteins placed by automatic annotation (unreviewed entries).

Sub-pathway: L-serine from 3-phospho-D-glycerate
Step 1 of 3: phosphoglycerate dehydrogenase (EC 1.1.1.95); 2-oxoglutarate reductase (EC 1.1.1.399). Genes: GZA08_16485 (A0A6B2K0U5)
  (2R)-3-phosphoglycerate + NAD(+) = 3-phosphooxypyruvate + NADH + H(+) [RHEA:12641]
  (R)-2-hydroxyglutarate + NAD(+) = 2-oxoglutarate + NADH + H(+) [RHEA:49612]
Step 2 of 3: phosphoserine transaminase (EC 2.6.1.52). Genes: GZA08_16490 (A0A6B2JWR4)
  O-phospho-L-serine + 2-oxoglutarate = 3-phosphooxypyruvate + L-glutamate [RHEA:14329]
Step 3 of 3: phosphoserine phosphatase (EC 3.1.3.3). Genes: serB (GZA08_16500, A0A6B2K422)
  O-phospho-D-serine + H2O = D-serine + phosphate [RHEA:24873]
  O-phospho-L-serine + H2O = L-serine + phosphate [RHEA:21208]
